L-methionine biosynthesis via de novo pathway in Desulforamulus reducens MI-1

Class: Amino-acid biosynthesis. Proteins placed by automatic annotation (unreviewed entries).

Sub-pathway: L-homoserine from L-aspartate
Step 1 of 3: aspartate kinase (EC 2.7.2.4). Genes: Dred_1167 (A4J3P8), Dred_1940 (A4J5V6)
  L-aspartate + ATP = 4-phospho-L-aspartate + ADP [RHEA:23776]
Step 2 of 3: aspartate-semialdehyde dehydrogenase (EC 1.2.1.11). Genes: asd (Dred_1941, A4J5V7)
  L-aspartate 4-semialdehyde + phosphate + NADP(+) = 4-phospho-L-aspartate + NADPH + H(+) [RHEA:24284]
Step 3 of 3: homoserine dehydrogenase (EC 1.1.1.3). Genes: Dred_1165 (A4J3P6)
  L-homoserine + NADP(+) = L-aspartate 4-semialdehyde + NADPH + H(+) [RHEA:15761]

Sub-pathway: L-methionine from L-homocysteine (MetH route)
Step 1 of 1: methionine synthase (EC 2.1.1.13). Genes: Dred_2207 (A4J6L9)
  (6S)-5-methyl-5,6,7,8-tetrahydrofolate + L-homocysteine = (6S)-5,6,7,8-tetrahydrofolate + L-methionine [RHEA:11172]
